L-methionine biosynthesis via salvage pathway in Kosmotoga olearia TBF 19.5.1

Class: Amino-acid biosynthesis. Proteins placed by automatic annotation (unreviewed entries).

Sub-pathway: L-methionine from S-methyl-5-thio-alpha-D-ribose 1-phosphate
Step 1 of 6: S-methyl-5-thioribose-1-phosphate isomerase (EC 5.3.1.23). Genes: mtnA (Kole_1454, C5CEA6)
  5-(methylsulfanyl)-alpha-D-ribose 1-phosphate = 5-(methylsulfanyl)-D-ribulose 1-phosphate [RHEA:19989]
